EMBL GEMs Loktanella tamlensis DSM 26879: Glycine, serine, alanine, and threonine metabolism
Organism: Loktanella tamlensis DSM 26879
3 reactions and 3 genes.
The model file names no subsystems; reactions are grouped by the subsystem or pathway that their identifiers have in BiGG, VMH, KEGG or MetaCyc, so a group may be only a fragment of its pathway.

- L-Homoserine + NAD+ ⇌ L-Aspartate 4-semialdehyde + H+ + NADH in the cytosol. HSDx (EC 1.1.1.3), encoded by WP_090199382.1.
- L-Allo-threonine → Acetaldehyde + Glycine in the cytosol. L-allo-Threonine Aldolase (EC 4.1.2.5), encoded by WP_090196118.1 or WP_090201407.1.
- L-Threonine → Acetaldehyde + Glycine in the cytosol. Threonine aldolase (EC 4.1.2.5), encoded by WP_090196118.1 or WP_090201407.1.